Benzoate degradation - Francisella tularensis subsp. novicida U112
KEGG pathway ftx00362
Organism: Francisella tularensis subsp. novicida U112 (Prokaryotes > Bacteria > other Gammaproteobacteria > Francisella)
Genes are placed on KEGG's reference pathway by orthology. The organism may not use every step.
Class: Metabolism > Xenobiotics biodegradation and metabolism

Reactions
* 3-Oxoadipyl-CoA => Succinyl-CoA + Acetyl-CoA. Succinyl-CoA + Acetyl-CoA <=> CoA + 3-Oxoadipyl-CoA (R00829, EC 2.3.1.16). Catalysed by acetyl-CoA acyltransferase: AW25_562.
* 3-Hydroxypimeloyl-CoA => 3-Oxopimeloyl-CoA. 3-Hydroxypimeloyl-CoA + NAD+ <=> 3-Oxopimeloyl-CoA + NADH + H+ (R05305, EC 1.1.1.35). Catalysed by 3-hydroxyacyl-CoA dehydrogenase: AW25_563.
* 3-Oxopimeloyl-CoA => Glutaryl-CoA. 3-Oxopimeloyl-CoA + CoA <=> Glutaryl-CoA + Acetyl-CoA (R05586, EC 2.3.1.16). Catalysed by acetyl-CoA acyltransferase: AW25_562.
* Acetoacetyl-CoA => Acetyl-CoA. 2 Acetyl-CoA <=> CoA + Acetoacetyl-CoA (R00238, EC 2.3.1.16). Catalysed by acetyl-CoA acyltransferase: AW25_562.
